valine biosynthesis

Organism: Sorghum bicolor
Source: SorghumCyc 1.0.1 (computationally predicted pathway/genome database)

Identifier: VALSYN-PWY
Pathway class: Valine Biosynthesis
Part of: superpathway of leucine, valine, and isoleucine biosynthesis
Linked pathways: 2-keto-isovalerate -> L-alanine biosynthesis I -> leucine biosynthesis
Expected taxonomic range: Archaea; Bacteria; Eukaryota
Evidence: computational

Reactions in order:
1. 2 pyruvate => 2-acetolactate + CO2 (EC 2.2.1.6; ACETOLACTSYN-RXN)
   enzyme: chalcone synthase 1, putative, expressed, encoded by Sb03g009970.1 (SB03G009970.1), Sb02g001870.1 (SB02G001870.1), Sb02g009850.1 (SB02G009850.1), Sb02g034010.1 (SB02G034010.1), Sb02g034020.1 (SB02G034020.1), Sb02g034030.1 (SB02G034030.1), Sb01g018950.1 (SB01G018950.1), Sb08g001230.1 (SB08G001230.1), Sb08g003170.1 (SB08G003170.1), Sb07g004700.1 (SB07G004700.1), Sb07g024260.1 (SB07G024260.1), Sb05g008850.1 (SB05G008850.1), Sb05g010090.1 (SB05G010090.1), Sb05g019820.1 (SB05G019820.1), Sb05g019826.1 (SB05G019826.1), Sb05g019850.1 (SB05G019850.1), Sb05g019856.1 (SB05G019856.1), Sb05g019870.1 (SB05G019870.1), Sb05g019890.1 (SB05G019890.1), Sb05g019910.1 (SB05G019910.1), Sb05g019930.1 (SB05G019930.1), Sb05g019940.1 (SB05G019940.1), Sb05g019950.1 (SB05G019950.1), Sb05g020150.1 (SB05G020150.1), Sb05g020160.1 (SB05G020160.1), Sb05g020170.1 (SB05G020170.1), Sb05g020180.1 (SB05G020180.1), Sb05g020190.1 (SB05G020190.1), Sb05g020200.1 (SB05G020200.1), Sb05g020210.1 (SB05G020210.1), Sb05g020220.1 (SB05G020220.1), Sb05g020230.1 (SB05G020230.1), Sb05g022500.1 (SB05G022500.1), Sb05g022510.1 (SB05G022510.1), Sb04g022590.1 (SB04G022590.1), Sb04g022860.1 (SB04G022860.1)
   enzyme: acetolactate synthase, encoded by Sb10g031300.1 (SB10G031300.1), Sb10g027260.1 (SB10G027260.1), Sb10g000270.1 (SB10G000270.1), Sb10g000260.1 (SB10G000260.1), Sb09g023060.1 (SB09G023060.1), Sb07g000645.1 (SB07G000645.1), Sb06g034065.1 (SB06G034065.1), Sb06g017030.1 (SB06G017030.1), Sb05g026350.1 (SB05G026350.1), Sb04g035010.1 (SB04G035010.1), Sb04g004380.1 (SB04G004380.1), Sb04g003070.1 (SB04G003070.1), Sb03g028940.1 (SB03G028940.1), Sb03g005240.1 (SB03G005240.1), Sb03g004100.1 (SB03G004100.1), Sb02g043900.1 (SB02G043900.1), Sb02g034880.1 (SB02G034880.1), Sb02g004100.1 (SB02G004100.1), Sb01g045406.1 (SB01G045406.1), Sb01g039292.1 (SB01G039292.1), Sb01g038360.1 (SB01G038360.1), Sb01g036550.2 (SB01G036550.2), Sb01g036550.1 (SB01G036550.1), Sb01g027020.1 (SB01G027020.1), Sb01g008800.2 (SB01G008800.2), Sb01g008800.1 (SB01G008800.1), Sb01g008195.1 (SB01G008195.1)
   enzyme: acetolactate synthase/ amino acid binding protein, putative, expressed, encoded by Sb05g006620.1 (SB05G006620.1), Sb04g025560.1 (SB04G025560.1)
   enzyme: chalcone synthase 3, putative, expressed, encoded by Sb04g020680.1 (SB04G020680.1)
2. 2-acetolactate + NADPH + H+ => 2,3-dihydroxy-isovalerate + NADP+ (EC 1.1.1.86; ACETOLACTREDUCTOISOM-RXN)
   enzyme: ketol-acid reductoisomerase, chloroplast precursor, putative, expressed, encoded by Sb03g029720.1 (SB03G029720.1), Sb09g029170.1 (SB09G029170.1)
3. 2,3-dihydroxy-isovalerate => 2-keto-isovalerate + H2O (EC 4.2.1.9; DIHYDROXYISOVALDEHYDRAT-RXN)
   enzyme: dihydroxy-acid dehydratase, putative, expressed, encoded by Sb07g024070.1 (SB07G024070.1)
4. L-glutamate + 2-keto-isovalerate => L-valine + α-ketoglutarate (EC 2.6.1.42; BRANCHED-CHAINAMINOTRANSFERVAL-RXN)
   enzyme: branched-chain-amino-acid aminotransferase, putative, expressed, encoded by Sb01g042040.1 (SB01G042040.1), Sb01g042040.2 (SB01G042040.2), Sb01g050250.1 (SB01G050250.1), Sb01g050250.2 (SB01G050250.2), Sb01g029750.1 (SB01G029750.1), Sb01g029750.2 (SB01G029750.2), Sb01g029750.3 (SB01G029750.3), Sb06g025140.1 (SB06G025140.1)
   enzyme: branched-chain-amino-acid transaminase, encoded by Sb09g008180.1 (SB09G008180.1), Sb04g010240.1 (SB04G010240.1), Sb03g000450.1 (SB03G000450.1)
   enzyme: aminotransferase, class IV family protein, expressed, encoded by Sb01g034820.1 (SB01G034820.1), Sb01g034820.2 (SB01G034820.2)

Genes (82): Sb03g009970.1, Sb02g001870.1, Sb02g009850.1, Sb02g034010.1, Sb02g034020.1, Sb02g034030.1, Sb10g031300.1, Sb10g027260.1, Sb10g000270.1, Sb10g000260.1, Sb09g023060.1, Sb07g000645.1, Sb06g034065.1, Sb06g017030.1, Sb05g026350.1, Sb04g035010.1, Sb04g004380.1, Sb04g003070.1, Sb03g028940.1, Sb03g005240.1, Sb03g004100.1, Sb02g043900.1, Sb02g034880.1, Sb01g018950.1, Sb02g004100.1, Sb01g045406.1, Sb01g039292.1, Sb01g038360.1, Sb01g036550.2, Sb01g036550.1, Sb01g027020.1, Sb01g008800.2, Sb01g008800.1, Sb01g008195.1, Sb08g001230.1, Sb08g003170.1, Sb07g004700.1, Sb07g024260.1, Sb05g006620.1, Sb05g008850.1, Sb05g010090.1, Sb05g019820.1, Sb05g019826.1, Sb05g019850.1, Sb05g019856.1, Sb05g019870.1, Sb05g019890.1, Sb05g019910.1, Sb05g019930.1, Sb05g019940.1, Sb05g019950.1, Sb05g020150.1, Sb05g020160.1, Sb05g020170.1, Sb05g020180.1, Sb05g020190.1, Sb05g020200.1, Sb05g020210.1, Sb05g020220.1, Sb05g020230.1, Sb05g022500.1, Sb05g022510.1, Sb04g020680.1, Sb04g022590.1, Sb04g022860.1, Sb04g025560.1, Sb03g029720.1, Sb09g029170.1, Sb07g024070.1, Sb01g042040.1, Sb01g042040.2, Sb01g050250.1, Sb01g050250.2, Sb09g008180.1, Sb04g010240.1, Sb03g000450.1, Sb01g029750.1, Sb01g029750.2, Sb01g029750.3, Sb06g025140.1, Sb01g034820.1, Sb01g034820.2
